Purine nucleoside salvage in Mangrovimicrobium sediminis

Class: Purine metabolism. Proteins placed by automatic annotation (unreviewed entries).

Member: purine-nucleoside phosphorylase (EC 2.4.2.1). Genes: E4634_11210 (A0A4Z0M2A4)
  a purine D-ribonucleoside + phosphate = a purine nucleobase + alpha-D-ribose 1-phosphate [RHEA:19805]
